MapMan bin: Photosynthesis > photophosphorylation > photosystem II > photosynthetic acclimation > non-photochemical quenching (NPQ) > qE/qZ-type quenching > regulatory protein (FLAP1)
Species: Actinidia chinensis
Database: MapMan bin assignment (PLAZA 5.0)
Identifier: 1.1.1.5.3.1.4
Parent bin: Photosynthesis > photophosphorylation > photosystem II > photosynthetic acclimation > non-photochemical quenching (NPQ) > qE/qZ-type quenching

Genes assigned to this bin (2):
- Actinidia30924
- Actinidia05762
